Glycerol degradation via glycerol kinase pathway in Phytophthora ramorum

Class: Polyol metabolism. Proteins placed by automatic annotation (unreviewed entries).

Sub-pathway: sn-glycerol 3-phosphate from glycerol
Step 1 of 1: glycerol kinase (EC 2.7.1.30). Genes: Phyra71929 (H3GA10)
  glycerol + ATP = sn-glycerol 3-phosphate + ADP + H(+) [RHEA:21644]
